One subsystem of EMBL GEMs Thermus igniterrae ATCC 700962, a genome-scale metabolic model of Thermus igniterrae ATCC 700962: 29 reactions.
The model file names no subsystems; reactions are grouped by the subsystem or pathway that their identifiers have in BiGG, VMH, KEGG or MetaCyc, so a group may be only a fragment of its pathway.

reaction | equation | compartment | EC | gene rule | PMID
LalaDgluMdap (tripeptide) transport via diffusion (extracellular to periplasm) | L-alanine-D-glutamate-meso-2,6-diaminoheptanedioate [extracellular space] ⇌ L-alanine-D-glutamate-meso-2,6-diaminoheptanedioate [periplasm] | several | - | - | -
5-Dehydro-D-gluconate transport via diffusion (extracellular to periplasm) | 5-Dehydro-D-gluconate [extracellular space] ⇌ 5-Dehydro-D-gluconate [periplasm] | several | - | - | -
GlcNAc-anhMurNAc transport via diffusion (extracellular to periplasm) | N-Acetyl-D-glucosamine(anhydrous)N-Acetylmuramic acid [extracellular space] ⇌ N-Acetyl-D-glucosamine(anhydrous)N-Acetylmuramic acid [periplasm] | several | - | - | -
L-arginine transport via diffusion (extracellular to periplasm) | L-Arginine [extracellular space] ⇌ L-Arginine [periplasm] | several | - | - | -
Copper (Cu+1) transport via diffusion (extracellular to periplasm) | Cu+ [extracellular space] ⇌ Cu+ [periplasm] | several | - | - | -
L-cysteine transport via diffusion (extracellular to periplasm) | L-Cysteine [extracellular space] ⇌ L-Cysteine [periplasm] | several | - | - | -
Decanoate transport via diffusion (extracellular to periplasm) | Decanoate (n-C10:0) [extracellular space] ⇌ Decanoate (n-C10:0) [periplasm] | several | - | - | -
Formamide transport via diffusion extracellular to periplasm | Formamide [extracellular space] ⇌ Formamide [periplasm] | several | - | - | -
Glycerophoglycerol transport via diffusion (extracellular to periplasm) | Glycerophosphoglycerol [extracellular space] ⇌ Glycerophosphoglycerol [periplasm] | several | - | - | -
Glycerol-3-phosphate transport via diffusion (extracellular to periplasm) | Glycerol 3-phosphate [extracellular space] ⇌ Glycerol 3-phosphate [periplasm] | several | - | - | -
H2O transport via diffusion (extracellular to periplasm) | H2O [extracellular space] ⇌ H2O [periplasm] | several | - | none (spontaneous) | -
H2s transport via diffusion (extracellular to periplasm) | Hydrogen sulfide [extracellular space] ⇌ Hydrogen sulfide [periplasm] | several | - | - | -
Mercury (Hg+2) transport via diffusion (extracellular to periplasm) | Hg2+ [extracellular space] ⇌ Hg2+ [periplasm] | several | - | - | -
Hexanoate transport via diffusion (extracellular to periplasm) | Hexanoate (n-C6:0) [extracellular space] ⇌ Hexanoate (n-C6:0) [periplasm] | several | - | - | -
L-isoleucine transport via diffusion (extracellular to periplasm) | L-Isoleucine [extracellular space] ⇌ L-Isoleucine [periplasm] | several | - | - | -
Melibiose transport via diffusion (extracellular to periplasm) | Melibiose [extracellular space] ⇌ Melibiose [periplasm] | several | - | - | -
Magnesium (Mg+2) transport via diffusion (extracellular to periplasm) | Magnesium [extracellular space] ⇌ Magnesium [periplasm] | several | - | - | -
Molybdate transport via diffusion (extracellular to periplasm) | Molybdate [extracellular space] ⇌ Molybdate [periplasm] | several | - | - | -
Ammonia transport via diffusion (extracellular to periplasm) | Ammonium [extracellular space] ⇌ Ammonium [periplasm] | several | - | none (spontaneous) | -
Nitrate transport via diffusion (extracellular to periplasm) | Nitrate [extracellular space] ⇌ Nitrate [periplasm] | several | - | - | -
Octanoate transport via diffusion (extracellular to periplasm) | Octanoate (n-C8:0) [extracellular space] ⇌ Octanoate (n-C8:0) [periplasm] | several | - | - | -
Phosphate transport via diffusion (extracellular to periplasm) | Phosphate [extracellular space] ⇌ Phosphate [periplasm] | several | - | - | -
Propionate transport via diffusion | Propionate (n-C3:0) [extracellular space] ⇌ Propionate (n-C3:0) [periplasm] | several | - | - | -
Putrescine transport via diffusion (extracellular to periplasm) | Putrescine [extracellular space] ⇌ Putrescine [periplasm] | several | - | - | -
Sulfite transport via diffusion (extracellular to periplasm) | Sulfite [extracellular space] ⇌ Sulfite [periplasm] | several | - | - | -
Spermidine transport via diffusion (extracellular to periplasm) | Spermidine [extracellular space] ⇌ Spermidine [periplasm] | several | - | - | -
L-threonine transport via diffusion (extracellular to periplasm) | L-Threonine [extracellular space] ⇌ L-Threonine [periplasm] | several | - | - | -
Trehalose transport via diffusion (extracellular to periplasm) | Trehalose [extracellular space] ⇌ Trehalose [periplasm] | several | - | - | -
L-valine transport via diffusion (extracellular to periplasm) | L-Valine [extracellular space] ⇌ L-Valine [periplasm] | several | - | - | -

Subsystem: Transport, Outer Membrane Porin